L-lysine biosynthesis via AAA pathway in Stygiolobus azoricus

Class: Amino-acid biosynthesis. Proteins placed by automatic annotation (unreviewed entries).

Sub-pathway: L-alpha-aminoadipate from 2-oxoglutarate
Step 1 of 5: homocitrate synthase (EC 2.3.3.14). Genes: lysS (D1868_04305, A0A650CNC3)
  acetyl-CoA + 2-oxoglutarate + H2O = (2R)-homocitrate + CoA + H(+) [RHEA:12929]

Sub-pathway: L-lysine from L-alpha-aminoadipate (Thermus route)
Step 2 of 5: [amino-group carrier protein]-L-2-aminoadipate 6-kinase (EC 2.7.2.17); [amino-group carrier protein]-L-glutamate 6-kinase (EC 2.7.2.19). Genes: lysZ (D1868_01590, A0A650CLP0)
  [amino-group carrier protein]-C-terminal-N-(1,4-dicarboxybutan-1-yl)-L-glutamine + ATP = [amino-group carrier protein]-C-terminal-N-(1-carboxy-5-phosphooxy-5-oxopentan-1-yl)-L-glutamine + ADP [RHEA:41944]
  [amino-group carrier protein]-C-terminal-gamma-(L-glutamyl)-L-glutamate + ATP = [amino-group carrier protein]-C-terminal-gamma-(5-phospho-L-glutamyl)-L-glutamate + ADP [RHEA:52632]
Step 3 of 5: [amino-group carrier protein]-6-phospho-L-2-aminoadipate reductase (EC 1.2.1.103); [amino-group carrier protein]-5-phospho-L-glutamate reductase (EC 1.2.1.106). Genes: lysY (D1868_01595, A0A650CMA2)
  [amino-group carrier protein]-C-terminal-N-(1-carboxy-5-oxopentan-1-yl)-L-glutamine + phosphate + NADP(+) = [amino-group carrier protein]-C-terminal-N-(1-carboxy-5-phosphooxy-5-oxopentan-1-yl)-L-glutamine + NADPH + H(+) [RHEA:41948]
  [amino-group carrier protein]-C-terminal-gamma-(L-glutamyl-5-semialdehyde)-L-glutamate + phosphate + NADP(+) = [amino-group carrier protein]-C-terminal-gamma-(5-phospho-L-glutamyl)-L-glutamate + NADPH + H(+) [RHEA:52668]
Step 4 of 5: [amino group carrier protein]-gamma-(L-lysyl)-L-glutamate aminotransferase (EC 2.6.1.118); [amino-group carrier protein]-gamma-(L-ornithyl)-L-glutamate aminotransferase (EC 2.6.1.124). Genes: lysJ (D1868_01570, A0A650CMT8)
  [amino-group carrier protein]-C-terminal-gamma-(L-lysyl)-L-glutamate + 2-oxoglutarate = [amino-group carrier protein]-C-terminal-N-(1-carboxy-5-oxopentan-1-yl)-L-glutamine + L-glutamate [RHEA:41952]
  [amino-group carrier protein]-C-terminal-gamma-(L-ornithyl)-L-glutamate + 2-oxoglutarate = [amino-group carrier protein]-C-terminal-gamma-(L-glutamyl-5-semialdehyde)-L-glutamate + L-glutamate [RHEA:52672]
Step 5 of 5: [amino group carrier protein]-lysine hydrolase (EC 3.5.1.130); [amino group carrier protein]-ornithine hydrolase (EC 3.5.1.132). Genes: lysK (D1868_01565, A0A650CLS1)
  [amino-group carrier protein]-C-terminal-gamma-(L-lysyl)-L-glutamate + H2O = [amino-group carrier protein]-C-terminal-L-glutamate + L-lysine [RHEA:48684]
  [amino-group carrier protein]-C-terminal-gamma-(L-ornithyl)-L-glutamate + H2O = [amino-group carrier protein]-C-terminal-L-glutamate + L-ornithine [RHEA:52676]
